XMP biosynthesis via salvage pathway in Allorhizobium ampelinum S4

Class: Purine metabolism. Proteins placed by automatic annotation (unreviewed entries).

Sub-pathway: XMP from xanthine
Step 1 of 1: xanthine phosphoribosyltransferase (EC 2.4.2.22); hypoxanthine phosphoribosyltransferase (EC 2.4.2.8). Genes: gpt (Avi_2602, B9JX91)
  XMP + diphosphate = xanthine + 5-phospho-alpha-D-ribose 1-diphosphate [RHEA:10800]
  IMP + diphosphate = hypoxanthine + 5-phospho-alpha-D-ribose 1-diphosphate [RHEA:17973]
  GMP + diphosphate = guanine + 5-phospho-alpha-D-ribose 1-diphosphate [RHEA:25424]
